2697499.4 (emmamglass/ProbioticsAndWomensHealth): Arachidonic acid metabolism
Organism: Dietzia massiliensis
6 reactions and 6 genes.
The model file names no subsystems; reactions are grouped by the subsystem or pathway that their identifiers have in BiGG, VMH, KEGG or MetaCyc, so a group may be only a fragment of its pathway.
Gene identifiers with a prefix, such as dlu:A6035_03850, appear to be sequence matches in KEGG and can belong to other species.

- 15(S)-HPETE + 2 GSH → Oxidized glutathione + 15(S)-HETE + H2O in the cytosol. Glutathione: 15-HPETE oxidoreductase (EC 1.11.1.9), encoded by dlu:A6035_03850 or cef:CE2483 or dit:C3V38_05430.
- 5(S)-HPETE + 2 GSH → 5-HETE + H2O + Oxidized glutathione in the cytosol. Glutathione: 5-HPETE oxidoreductase (EC 1.11.1.9), encoded by dlu:A6035_03850 or cef:CE2483 or dit:C3V38_05430.
- 5,6-DHET → 5,6-EET + H2O in the cytosol. 5,6-EET hydrolase (EC 3.3.2.10), encoded by tbh:Tbon_07320 or sch:Sphch_3450 or masy:DPH57_08340.
- 11,12-DHET → 11,12-EET + H2O in the cytosol. 11,12-EET hydrolase (EC 3.3.2.10), encoded by tbh:Tbon_07320 or sch:Sphch_3450 or masy:DPH57_08340.
- 8,9-DHET → 8,9-EET + H2O in the cytosol. 8,9-EET hydrolase (EC 3.3.2.10), encoded by tbh:Tbon_07320 or sch:Sphch_3450 or masy:DPH57_08340.
- 14,15-DHET → 14,15-EET + H2O in the cytosol. 14,15-EET hydrolase (EC 3.3.2.10), encoded by tbh:Tbon_07320 or sch:Sphch_3450 or masy:DPH57_08340.